Clusters of the STRING functional association network
Organism: Xenopus tropicalis

Transcription factor TFIIIC complex: GTF3C5, GTF3C1, gtf3c4, gtf3c2, GTF3C3
Mixed, incl. RTP801 C-terminal region, and Zinc finger C2HC RNF-type: DDIT4L, pan2-3, hectd3, shc1, rnf114
Mixed, incl. SERTA motif, and Megasporocyte nucleus: znf852, LOC733928, cdca4, LOC100496857, zbtb41, SERTAD2, znf420, ONECUT2, znf703, znf160, ENSXETP00000050387, nphs1, col2a1
Mixed, incl. SERTA motif, and NocA-like zinc-finger protein 1: znf852, cdca4, LOC100496857, zbtb41, SERTAD2, znf703, nphs1
Mixed, incl. MHC class II protein complex, and MLL1 complex: hla-dra, hla-drb1, LOC496670, cdan1-2, ice1, nol9, C4orf54, cd74, col4a5, ass1-2, rbm20, mtss1.2, obsl1, slc5a12-2, zbtb48-2, abhd10-2, asgr1, ENSXETP00000028579, LOC100495183, zpax, LOC100495727, wdr18, LOC101730758, las1l, fbxo5-2, tex10, pelp1, ENSXETP00000044028, mybpc3, Gprin1, ENSXETP00000048873, ENSXETP00000048883, ENSXETP00000048891, acer3-2, ENSXETP00000048910, chmp3-3, hao2-2, kcnk12-2, xirp2, slit2-2, ENSXETP00000049057, ENSXETP00000049074
Mixed, incl. Megasporocyte nucleus, and HMG box A DNA-binding domain, conserved site: LOC733928, znf420, ONECUT2, znf160, col2a1
MLL1 complex, and Immunoglobulin C-2 Type: ice1, nol9, rbm20, obsl1, abhd10-2, zpax, LOC100495727, wdr18, LOC101730758, las1l, tex10, pelp1, ENSXETP00000044028, mybpc3, ENSXETP00000048873, ENSXETP00000048883, ENSXETP00000048891, acer3-2, ENSXETP00000048910, chmp3-3, hao2-2, kcnk12-2, xirp2, slit2-2, ENSXETP00000049057, ENSXETP00000049074
Mixed, incl. The BEN domain is found in diverse animal proteins such as BANP/SMAR1, NAC1 and the Drosophila mod(mdg4) isoform C, in the chordopoxvirus virosomal protein E5R and in several proteins of polydnaviruses. Computational analysis suggests that the BEN ..., and RTP801 C-terminal region: znf395, sfxn2, znf853, C12orf73, KIAA1324, nacc1, card19, nacc2, abtb1, hace1, znf148, ddit4, RALGPS1
Mixed, incl. RTP801 C-terminal region, and Serine import into mitochondrion: znf395, sfxn2, C12orf73, KIAA1324, hace1, ddit4, RALGPS1
Mixed, incl. MLL1 complex, and Pre-replicative complex: nol9, abhd10-2, LOC100495727, wdr18, LOC101730758, las1l, tex10, pelp1, ENSXETP00000044028, ENSXETP00000048873, ENSXETP00000048883, ENSXETP00000048891, acer3-2, ENSXETP00000048910, chmp3-3, hao2-2, kcnk12-2, xirp2, slit2-2, ENSXETP00000049057, ENSXETP00000049074
Mixed, incl. Melanoregulin, and Protein K33-linked ubiquitination: cdan1, arel1, FAM161B, barhl1, tent2-2, SPATA1, sp3, mreg, C1orf146, c15orf41
Mixed, incl. Las1-like , and Pre-replicative complex: nol9, abhd10-2, LOC100495727, wdr18, LOC101730758, las1l, tex10, pelp1, ENSXETP00000044028, ENSXETP00000048910
Mixed, incl. Enucleate erythrocyte differentiation, and Synaptonemal complex assembly: cdan1, barhl1, sp3, C1orf146, c15orf41
The THAP domain is a putative DNA-binding domain (DBD) and probably also binds a zinc ion. It features the conserved C2CH architecture (consensus sequence: Cys - 2-4 residues - Cys - 35-50 residues - Cys - 2 residues - His). Other universal features ..., and Zinc finger: atp1b3-2, ENSXETP00000016967, LOC101730917, LOC100216020, ENSXETP00000046278
Mixed, incl. Las1-like , and Pre-replicative complex: nol9, wdr18, las1l, tex10, pelp1
Mixed, incl. BLOC complex, and BORC complex: hps3, bloc1s5, hps4, borcs7, c2orf42, hps1, bloc1s2, dennd6b, slc45a2, LOC100496061, slc45a1, zranb3-2, HPS6, bloc1s1, lrrk2, gpnmb, rhebl1, tmcc1-2, borcs5, rab38, borcs8, kxd1, dct, LOC100493151, ADAMTS10, sh3gl3, BNC1, bcas4, borcs6, adamts6, bloc1s3, rab32, tyrp1, phtf1, rsbn1, panx3, hps5, sprtn, DNAJC12, sppl2b, tcta, rsbn1l, dtnbp1, sh3gl1, SLC24A5, MLANA, pmel, gchfr, bloc1s6
Mixed, incl. BLOC complex, and BORC complex: hps3, bloc1s5, hps4, borcs7, hps1, bloc1s2, slc45a2, LOC100496061, slc45a1, zranb3-2, HPS6, bloc1s1, lrrk2, gpnmb, rhebl1, borcs5, rab38, borcs8, kxd1, dct, LOC100493151, sh3gl3, bcas4, borcs6, bloc1s3, rab32, tyrp1, panx3, hps5, sprtn, DNAJC12, sppl2b, dtnbp1, sh3gl1, SLC24A5, MLANA, pmel, gchfr, bloc1s6
BLOC complex, and BORC complex: hps3, bloc1s5, hps4, borcs7, hps1, bloc1s2, HPS6, bloc1s1, borcs5, borcs8, kxd1, bcas4, borcs6, bloc1s3, hps5, sprtn, sppl2b, dtnbp1, bloc1s6
BLOC complex: hps3, bloc1s5, hps4, hps1, HPS6, bcas4, bloc1s3, hps5, dtnbp1, bloc1s6
BLOC-2 complex, and Melanosome assembly: hps3, hps4, hps1, HPS6, hps5
BLOC-1 complex: bloc1s5, bcas4, bloc1s3, dtnbp1, bloc1s6
BORC complex: borcs7, bloc1s2, bloc1s1, borcs5, kxd1
Mixed, incl. Melanosome membrane, and Sucrose transport: slc45a2, LOC100496061, slc45a1, lrrk2, gpnmb, rhebl1, rab38, dct, sh3gl3, rab32, tyrp1, panx3, DNAJC12, sh3gl1, SLC24A5, MLANA, pmel, gchfr
Mixed, incl. Acetoacetic acid metabolic process, and PKD/Chitinase domain: slc45a2, gpnmb, dct, tyrp1, SLC24A5, MLANA, pmel
Synaptic vesicle uncoating, and Positive regulation of deacetylase activity: lrrk2, sh3gl3, rab32, panx3, sh3gl1
Mixed, incl. Immunoglobulin I-set domain, and Potassium channel domain: ENSXETP00000048873, ENSXETP00000048883, ENSXETP00000048891, acer3-2, chmp3-3, hao2-2, kcnk12-2, xirp2, slit2-2, ENSXETP00000049074
Mixed, incl. Metallo-peptidase family M12, and RSBN1/Dpy-21: c2orf42, dennd6b, tmcc1-2, ADAMTS10, BNC1, adamts6, phtf1, rsbn1, tcta, rsbn1l
Mixed, incl. Stabilization of polarity axis, and Regulation of oocyte maturation: dennd6b, tmcc1-2, BNC1, adamts6, tcta
Mixed, incl. RSBN1/Dpy-21, and Histone H4-methyl-lysine-20 demethylase activity: c2orf42, ADAMTS10, phtf1, rsbn1, rsbn1l
Mixed, incl. Serine carboxypeptidase, and Divalent cation transporter: cpa3, skap2, cpvl, pm20d1, slc41a3, acpp, LOC100486048, scpep1, pttg1ip.1, palm2, LOC105947369, mia, slc41a1, rab29, nucks1, slc45a3, aagab-2, ctsa, s100z-2, LOC100496642, s1pr3, cpn1, ENSXETP00000040534
Mixed, incl. Serine carboxypeptidase, and Divalent cation transporter: cpa3, skap2, cpvl, pm20d1, slc41a3, acpp, LOC105947369, slc41a1, rab29, nucks1, slc45a3, ctsa, s100z-2, LOC100496642
Mixed, incl. Peptidase M20, and Serine carboxypeptidase: pm20d1, slc41a1, rab29, nucks1, ctsa
Mixed, incl. Immunoglobulin I-set domain, and Retina layer formation: ENSXETP00000048873, ENSXETP00000048891, acer3-2, hao2-2, xirp2
Regulation of angiotensin levels in blood, and SKAP family: cpa3, skap2, cpvl, LOC105947369, LOC100496642
Mixed, incl. A-kinase anchor protein 2 C-terminus, and Serine carboxypeptidase: scpep1, pttg1ip.1, palm2, aagab-2, s1pr3
Mixed, incl. Nuclear androgen receptor binding, and Desmosome: KLHL35, ENSXETP00000002332, LOC100485996, zswim7, fam168b, ssna1, or4e2, ANKIB1, L7N327_XENTR, psd4-2, sapcd1, crebl2, misp3, zfr, ENSXETP00000025093, spidr, plek, klhl24, klhl6, ptpn14, strbp, LOC101732063, LOC105945855, ENSXETP00000032453, serpinf1, angptl4, crebrf, lima1, Teddm1, LOC108645237, fam122c-2, ykt6-2, tmem184a-2, slc12a9, swsap1, tppp3
Mixed, incl. Nuclear androgen receptor binding, and Shu complex: KLHL35, zswim7, fam168b, or4e2, ANKIB1, L7N327_XENTR, crebl2, zfr, spidr, klhl24, klhl6, ptpn14, strbp, LOC105945855, ENSXETP00000032453, serpinf1, angptl4, crebrf, lima1, fam122c-2, ykt6-2, slc12a9, swsap1
Mixed, incl. Shu complex, and Domain in DSRM or ZnF_C2H2 domain containing proteins: KLHL35, zswim7, fam168b, or4e2, ANKIB1, crebl2, zfr, spidr, klhl24, klhl6, ptpn14, strbp, serpinf1, angptl4, crebrf, lima1, slc12a9, swsap1
Mixed, incl. Domain in DSRM or ZnF_C2H2 domain containing proteins, and Desmosome: KLHL35, or4e2, crebl2, zfr, klhl24, klhl6, ptpn14, strbp, serpinf1, angptl4, crebrf, lima1
Mixed, incl. DZF domain, and Germinal center formation: zfr, klhl6, ptpn14, serpinf1, angptl4
